Isopentenyl diphosphate biosynthesis via DXP pathway in Oleiagrimonas soli

Class: Isoprenoid biosynthesis. Proteins placed by automatic annotation (unreviewed entries).

Sub-pathway: isopentenyl diphosphate from 1-deoxy-D-xylulose 5-phosphate
Step 1 of 6: 1-deoxy-D-xylulose-5-phosphate reductoisomerase (EC 1.1.1.267). Genes: dxr (LF63_0105125, A0A099CXP1)
  2-C-methyl-D-erythritol 4-phosphate + NADP(+) = 1-deoxy-D-xylulose 5-phosphate + NADPH + H(+) [RHEA:13717]
Step 2 of 6: 2-C-methyl-D-erythritol 4-phosphate cytidylyltransferase (EC 2.7.7.60). Genes: ispD (LF63_0109290, A0A099CV53)
  2-C-methyl-D-erythritol 4-phosphate + CTP + H(+) = 4-CDP-2-C-methyl-D-erythritol + diphosphate [RHEA:13429]
Step 4 of 6: 2-C-methyl-D-erythritol 2,4-cyclodiphosphate synthase (EC 4.6.1.12). Genes: ispF (LF63_0109285, A0A099CX18)
  4-CDP-2-C-methyl-D-erythritol 2-phosphate = 2-C-methyl-D-erythritol 2,4-cyclic diphosphate + CMP [RHEA:23864]
Step 5 of 6: (E)-4-hydroxy-3-methylbut-2-enyl-diphosphate synthase (flavodoxin) (EC 1.17.7.3). Genes: ispG (LF63_0108770, A0A099CVP5)
  (2E)-4-hydroxy-3-methylbut-2-enyl diphosphate + oxidized [flavodoxin] + H2O + 2 H(+) = 2-C-methyl-D-erythritol 2,4-cyclic diphosphate + reduced [flavodoxin] [RHEA:43604]
Step 6 of 6: 4-hydroxy-3-methylbut-2-enyl diphosphate reductase (EC 1.17.7.4). Genes: ispH (LF63_0105920, A0A099CWB5)
  isopentenyl diphosphate + 2 oxidized [2Fe-2S]-[ferredoxin] + H2O = (2E)-4-hydroxy-3-methylbut-2-enyl diphosphate + 2 reduced [2Fe-2S]-[ferredoxin] + 2 H(+) [RHEA:24488]
  dimethylallyl diphosphate + 2 oxidized [2Fe-2S]-[ferredoxin] + H2O = (2E)-4-hydroxy-3-methylbut-2-enyl diphosphate + 2 reduced [2Fe-2S]-[ferredoxin] + 2 H(+) [RHEA:24825]
